Pathway: Tryptophan metabolism - Mycolicibacter terrae
KEGG pathway mter00380
Organism: Mycolicibacter terrae (Prokaryotes > Bacteria > Actinomycetota > Mycolicibacter)
Derived from the reference map by orthology, which does not show that the pathway is active here.
Class: Metabolism > Amino acid metabolism

Reactions:
3-Hydroxyanthranilate => Cinnavalininate. 2 3-Hydroxyanthranilate + 4 Oxygen <=> Cinnavalininate + 2 Superoxide + 2 Hydrogen peroxide + 2 H+ (R02670, EC 1.11.1.6). Catalysed by catalase: katE_1 (4434518_03040), katE_2 (4434518_03934).
Indole-3-acetaldehyde => Indole-3-acetate. Indole-3-acetaldehyde + NAD+ + H2O <=> Indole-3-acetate + NADH + H+ (R02678, EC 1.2.1.3). Catalysed by aldehyde dehydrogenase (NAD+): calB_1 (4434518_00084), 4434518_00179, 4434518_02712, 4434518_02943, aldA_2 (4434518_03352), aldA_1 (4434518_03429), aldA_2 (4434518_03446), 4434518_03495, aldA_3 (4434518_03579).
(Indol-3-yl)acetamide => Indole-3-acetate. (Indol-3-yl)acetamide + H2O <=> Indole-3-acetate + Ammonia (R03096, EC 3.5.1.4). Catalysed by amidase: amiB2 (4434518_00480), amiA2 (4434518_01464), amiC (4434518_02558), nylA (4434518_02591).
3-Indoleacetonitrile => Indole-3-acetate. 3-Indoleacetonitrile + 2 H2O <=> Indole-3-acetate + Ammonia (R03093, EC 3.5.5.1). Catalysed by nitrilase: nitA (4434518_00326).
2-Oxoadipate => Glutaryl-CoA. 2-Oxoadipate + CoA + NAD+ <=> Glutaryl-CoA + CO2 + NADH + H+ (R01933, EC 1.2.1.-). Catalysed by dihydrolipoyl dehydrogenase: lpd (4434518_00446).
Glutaryl-CoA => Crotonoyl-CoA. Glutaryl-CoA + Electron-transferring flavoprotein <=> Crotonoyl-CoA + Reduced electron-transferring flavoprotein + CO2 (R02488, EC 1.3.8.6). Catalysed by glutaryl-CoA dehydrogenase: fadE7_1 (4434518_00364).
Crotonoyl-CoA => (S)-3-Hydroxybutanoyl-CoA. (S)-3-Hydroxybutanoyl-CoA <=> Crotonoyl-CoA + H2O (R03026, EC 4.2.1.17). Catalysed by enoyl-CoA hydratase: echA8_3 (4434518_01002), echA8_5 (4434518_01311), echA12 (4434518_02165), echA17 (4434518_02725); 3-hydroxyacyl-CoA dehydrogenase / enoyl-CoA hydratase / 3-hydroxybutyryl-CoA epimerase: fadB (4434518_00743).
(S)-3-Hydroxybutanoyl-CoA => Acetoacetyl-CoA. (S)-3-Hydroxybutanoyl-CoA + NAD+ <=> Acetoacetyl-CoA + NADH + H+ (R01975, EC 1.1.1.35). Catalysed by 3-hydroxyacyl-CoA dehydrogenase / enoyl-CoA hydratase / 3-hydroxybutyryl-CoA epimerase: fadB.
Acetoacetyl-CoA => Acetyl-CoA. 2 Acetyl-CoA <=> CoA + Acetoacetyl-CoA (R00238, EC 2.3.1.16, 2.3.1.9). Catalysed by acetyl-CoA C-acetyltransferase: fadA2 (4434518_00212), fadA_1 (4434518_00742), 4434518_00863, fadA3 (4434518_01006), 4434518_01249, 4434518_01907, 4434518_02936, 4434518_03357, paaJ_1 (4434518_03382), bktB (4434518_03393), fadA_3 (4434518_03455), ltp3 (4434518_03636), 4434518_03901.
5-Hydroxyindoleacetaldehyde => 5-Hydroxyindoleacetate. 5-Hydroxyindoleacetaldehyde + NAD+ + H2O <=> 5-Hydroxyindoleacetate + H+ + NADH (R04903, EC 1.2.1.3). Catalysed by aldehyde dehydrogenase (NAD+): calB_1, 4434518_00179, 4434518_02712, 4434518_02943, aldA_2, aldA_1, 4434518_03495, aldA_3.

Compounds on the reference map, across all species:
Acetyl-CoA; L-Tryptophan; Anthranilate; 2-Oxoadipate; L-Kynurenine; Indolepyruvate; Acetoacetyl-CoA; Tryptamine; Indole; Glutaryl-CoA; 3-Hydroxyanthranilate; Indole-3-acetaldehyde; 5-Hydroxy-L-tryptophan; Serotonin; Crotonoyl-CoA; Indole-3-acetate; Indole-3-ethanol; N-Acetylserotonin; 7,8-Dihydroxykynurenate; (S)-3-Hydroxybutanoyl-CoA; 7,8-Dihydro-7,8-dihydroxykynurenate; 4-(2-Aminophenyl)-2,4-dioxobutanoate; Melatonin; 4-Hydroxy-2-quinolinecarboxylic acid; 2-Aminophenol; 2-Aminophenoxazin-3-one; N-Acetylisatin; 2-Aminomuconate; N-Acetylindoxyl; Xanthurenic acid; (Indol-3-yl)acetamide; L-Formylkynurenine; 2,3-Dihydroxyindole; Indole-3-acetaldehyde oxime; 3-Indoleacetonitrile; 3-Hydroxy-L-kynurenine; (Indol-3-yl)glycolaldehyde; gamma-Oxalocrotonate; 2-Formylaminobenzaldehyde; Quinolinate; 2-Aminomuconate semialdehyde; 2-Amino-3-carboxymuconate semialdehyde; 5-Hydroxyindoleacetaldehyde; 5-Hydroxyindoleacetate; 3-Hydroxykynurenamine; 4,8-Dihydroxyquinoline; 5-Hydroxykynurenamine; 4,6-Dihydroxyquinoline; Cinnavalininate; 5-(3'-Carboxy-3'-oxopropenyl)-4,6-dihydroxypicolinate; Formyl-N-acetyl-5-methoxykynurenamine; 6-Hydroxymelatonin; 3-Methylindolepyruvate; 4-(2-Amino-3-hydroxyphenyl)-2,4-dioxobutanoate; 5-Hydroxyindolepyruvate; Formyl-5-hydroxykynurenamine; 5-Hydroxy-N-formylkynurenine; 5-Hydroxykynurenine; 4-(2-Amino-5-hydroxyphenyl)-2,4-dioxobutanoate; Formylanthranilate; 5-(2'-Formylethyl)-4,6-dihydroxypicolinate; 5-(2'-Carboxyethyl)-4,6-dihydroxypicolinate; 5-(3'-Carboxy-3'-oxopropyl)-4,6-dihydroxypicolinate; Indoxyl; 5-Methoxytryptamine; 5-Methoxyindoleacetate; 6-Hydroxykynurenate; 8-Methoxykynurenate; 3-Methoxyanthranilate; 5-Hydroxyindoleacetylglycine; 3-Methyldioxyindole; 2-Formaminobenzoylacetate; Glucobrassicin; N-Methylserotonin; N-Methyltryptamine; Skatole; Picolinic acid; Indolylmethylthiohydroximate; Indolylmethyl-desulfoglucosinolate; S-(Indolylmethylthiohydroximoyl)-L-cysteine; N-Hydroxyl-tryptamine; (R)-(Indol-3-yl)lactate; 2-Oxoindole-3-acetate

Related pathways:
Glycolysis / Gluconeogenesis; Benzoate degradation; Phenylalanine, tyrosine and tryptophan biosynthesis; Aminobenzoate degradation; Nicotinate and nicotinamide metabolism
